Mureine biosynthesis in Tumebacillus avium AR23208

Genome GCF_002162355.1 (Bacilli); 11 of 11 orthologous groups present.

- MurA, UDP-N-acetylglucosamine enolpyruvyl transferase (COG0766; EC 2.5.1.7): CBW65_RS03125 (WP_087455550.1, 426 aa), CBW65_RS05080 (WP_087455910.1, 436 aa), CBW65_RS15725 (WP_087457659.1, 418 aa)
- MurB, UDP-N-acetylmuramate dehydrogenase (COG0812; 1.3.1.98): CBW65_RS15720 (WP_087457658.1, 305 aa)
- MurC, UDP-N-acetylmuramate-alanine ligase (COG0773; EC 6.3.2.8): CBW65_RS02250 (WP_157721726.1, 454 aa), CBW65_RS19190 (WP_087458211.1, 456 aa)
- MurD, UDP-N-acetylmuramoylalanine-D-glutamate ligase (COG0771; EC 6.3.2.9): CBW65_RS15710 (WP_232463346.1, 451 aa)
- MurE, UDP-N-acetylmuramyl tripeptide synthase (COG0769; EC 6.3.2.13): CBW65_RS07680 (WP_087456361.1, 883 aa), CBW65_RS15060 (WP_087457532.1, 462 aa), CBW65_RS15695 (WP_087457654.1, 492 aa)
- MurF, UDP-N-acetylmuramyl pentapeptide synthase (COG0770; EC 6.3.2.10): CBW65_RS15700 (WP_087457655.1, 462 aa)
- Rfe, UDP-N-acetylmuramyl pentapeptide phosphotransferase/UDP-N-acetylglucosamine-1-phosphate transferase (COG0472; EC 2.7.8.13): CBW65_RS03115 (WP_232463434.1, 329 aa), CBW65_RS14770 (WP_087457478.1, 316 aa), CBW65_RS15705 (WP_087457656.1, 320 aa), CBW65_RS21270 (WP_157722111.1, 287 aa)
- MurG, UDP-N-acetylglucosamine:LPS N-acetylglucosamine transferase (COG0707; EC 2.4.1.227): CBW65_RS23530 (WP_087458987.1, 355 aa)
- MurI, Glutamate racemase (COG0796; EC 5.1.1.3): CBW65_RS21920 (WP_087458685.1, 267 aa)
- DdlA, D-alanine-D-alanine ligase (COG1181; EC 6.3.2.4): CBW65_RS07680 (WP_087456361.1, 883 aa), CBW65_RS22835 (WP_087458855.1, 364 aa)
- Alr, Alanine racemase (COG0787; EC 5.1.1.1): CBW65_RS09875 (WP_087456647.1, 386 aa)
